# Tyrosine metabolism - Pyrobaculum calidifontis
KEGG pathway pcl00350
Organism: Pyrobaculum calidifontis (Prokaryotes > Archaea > Thermoproteota > Pyrobaculum)
The steps and any description are KEGG's general ones. This genome's genes are matched to them by orthology.
Class: Metabolism > Amino acid metabolism

Reactions:
- L-Tyrosine <=> 3-(4-Hydroxyphenyl)pyruvate. L-Tyrosine + 2-Oxoglutarate <=> 3-(4-Hydroxyphenyl)pyruvate + L-Glutamate (R00734, EC 2.6.1.1, 2.6.1.9). Catalysed by aspartate aminotransferase: Pcal_0962, Pcal_0914; histidinol-phosphate aminotransferase: Pcal_0089, Pcal_0133.
- 3,4-Dihydroxyphenylethyleneglycol <=> 3,4-Dihydroxymandelaldehyde. 3,4-Dihydroxyphenylethyleneglycol + NAD+ <=> 3,4-Dihydroxymandelaldehyde + NADH + H+ (R04880, EC 1.1.1.1). Catalysed by alcohol dehydrogenase: Pcal_1581; alcohol dehydrogenase, propanol-preferring: Pcal_1311.
